PWY1ZNC-1 in Hypericibacter adhaerens
Subsystem of Hypericibacter-adhaerens (paromita98/RECONSTRUCTION-OF-GENOME-SCALE-METABOLIC-MODEL), a genome-scale metabolic model of Hypericibacter adhaerens. It holds 7 reactions and 3 genes.

reaction | equation | compartment | EC | gene rule | PMID
ATP:sulfate adenylyltransferase | ATP + Sulfate <-> PPi + APS | cytosol | 2.7.7.4 | NZ_CP042582_1_3098062_3096227 and NZ_CP042582_1_3098901_3098113 | -
ATP:adenylylsulfate 3'-phosphotransferase | ATP + APS -> H+ + ADP + 3-phosphoadenylylsulfate | cytosol | 2.7.1.25 | NZ_CP042582_1_3098062_3096218 | -
adenosine 3',5'-bisphosphate,sulfite:oxidized-thioredoxin oxidoreductase (3'-phosphoadenosine-5'-phosphosulfate -forming) | 3-phosphoadenylylsulfate + trdrd -> H+ + Adenosine 3-5-bisphosphate + Sulfite + trdox | cytosol | 1.8.4.8 | - | -
sulphite reductase | 6 H+ + Sulfite + 6 Reducedferredoxin -> 3 H2O + H2S + 6 Oxidizedferredoxin | cytosol | 1.8.7.1 | - | -
phosphoadenylyl-sulfate reductase (glutaredoxin) | 3-phosphoadenylylsulfate + glutaredoxin (reduced) -> H+ + Adenosine 3-5-bisphosphate + Sulfite + glutaredoxin (oxidized) | cytosol | 1.8.4.8 | - | -
ATP:selenate adenylyltransferase | ATP + Selenate -> PPi + H+ + Adenylylselenate | cytosol | 2.7.7.4 | NZ_CP042582_1_3098062_3096227 and NZ_CP042582_1_3098901_3098113 | -
ATP:adenylylsulfate 3'-phosphotransferase | ATP + Adenylylselenate -> H+ + ADP + 3'-Phosphoadenylylselenate | cytosol | 2.7.1.25 | NZ_CP042582_1_3098062_3096218 | -

Genes: NZ_CP042582_1_3098062_3096218, NZ_CP042582_1_3098062_3096227, NZ_CP042582_1_3098901_3098113